One subsystem of EMBL GEMs Marinovum algicola DG 898, a genome-scale metabolic model of Marinovum algicola DG 898: 5 reactions and 10 genes.
The model file names no subsystems; reactions are grouped by the subsystem or pathway that their identifiers have in BiGG, VMH, KEGG or MetaCyc, so a group may be only a fragment of its pathway.

1. Glutamine synthetase, EC 6.3.1.2
   ATP + L-Glutamate + Ammonium -> ADP + L-Glutamine + H+ + Phosphate  (cytosol)
   Genes: WP_048530377.1 or glnA or BMW90_RS20285

2. Glutaminase, EC 6.3.5.5
   L-Glutamine + H2O -> L-Glutamate + Ammonium  (cytosol)
   Genes: WP_048533394.1

3. Glutamate dehydrogenase  NAD, EC 1.4.1.4
   L-Glutamate + H2O + NAD+ -> 2-Oxoglutarate + H+ + NADH + Ammonium  (cytosol)
   Genes: WP_048532430.1 or WP_082154640.1

4. Glutamate dehydrogenase (NADP), EC 1.4.1.4
   L-Glutamate + H2O + NADP+ <-> 2-Oxoglutarate + H+ + NADPH + Ammonium  (cytosol)
   Genes: WP_082154640.1

5. Glutamate synthase (NADPH), EC 1.4.1.13
   2-Oxoglutarate + L-Glutamine + H+ + NADPH -> 2 L-Glutamate + NADP+  (cytosol)
   Genes: (WP_048530379.1 and WP_048535585.1) or (WP_048533240.1 and WP_048533241.1)

Subsystem: Glutamate metabolism